One subsystem of EMBL GEMs Nitrosomonas ureae Nm10, a genome-scale metabolic model of Nitrosomonas ureae Nm10: 6 reactions and 3 genes.
The model file names no subsystems; reactions are grouped by the subsystem or pathway that their identifiers have in BiGG, VMH, KEGG or MetaCyc, so a group may be only a fragment of its pathway.

1. Lysine oxygenase, EC 1.13.12.2
   L-Lysine + O2 -> CO2 + H+ + H2O + 5-Aminopentanamide  (cytosol)

2. APENTAMAH, EC 3.5.1.30
   H2O + 5-Aminopentanamide -> 5-Aminopentanoate + Ammonia  (cytosol)

3. 5-aminopentanoate:2-oxoglutarate aminotransferase, EC 2.6.1.48
   2-Oxoglutarate + 5-Aminopentanoate <-> L-Glutamate + 5-Oxopentanoate  (cytosol)

4. Glutarate-semialdehyde:NAD+ oxidoreductase, EC 1.2.1.20
   H2O + NAD+ + 5-Oxopentanoate -> 2 H+ + NADH + Glutarate  (cytosol)
   Genes: WP_062558182.1 or WP_082633008.1

5. Glutaryl-CoA synthetase, EC 6.2.1.6
   ATP + CoA + Glutarate -> ADP + Phosphate + Glutaryl-CoA  (cytosol)
   Genes: WP_062558120.1

6. Glutaryl-CoA dehydrogenase (citosol), EC 1.3.99.7
   FAD + H+ + Glutaryl-CoA -> Crotonoyl-CoA + CO2 + FADH2  (cytosol)

Genes: WP_062558120.1, WP_062558182.1, WP_082633008.1

Subsystem: Lysine metabolism